# Quorum sensing - Roseibium algicola
KEGG pathway lagg02024
Organism: Roseibium algicola (Prokaryotes > Bacteria > Alphaproteobacteria > Roseibium)
Derived from the reference map by orthology, which does not show that the pathway is active here.
Class: Cellular Processes > Cellular community - prokaryotes

Interactions and regulation (reference wiring, genes placed by orthology):
  Key: -> activation, -| inhibition, => induced expression, =| repressed expression, --- binding, -+- dissociation, ..> indirect effect, -/- lost interaction, ... state change.
  B0E33_18855 [traI] is linked to B0E33_18850 [traR] via N-(3-Oxooctanoyl)homoserine lactone
  B0E33_18850 [traR] => B0E33_18855 [traI]; B0E33_10140 [trbB] group (B0E33_10140 [trbB], B0E33_19020 [trbB], B0E33_30260 [trbB], B0E33_10135 [trbC], B0E33_19025 [trbC], B0E33_30265 [trbC], B0E33_30625 [trbC], B0E33_10130 [trbD], B0E33_19030 [trbD], B0E33_30270 [trbD], B0E33_30630 [trbD], B0E33_10125 [trbE], B0E33_19035 [trbE], B0E33_30275 [trbE], B0E33_10120 [trbJ], B0E33_19040 [trbJ], B0E33_30280 [trbJ], B0E33_10110 [trbL], B0E33_19045 [trbL], B0E33_30290 [trbL], B0E33_10105 [trbF], B0E33_19050 [trbF], B0E33_30295 [trbF], B0E33_10100 [trbG], B0E33_19055 [trbG], B0E33_30300 [trbG], B0E33_30305 [trbH], B0E33_10095 [trbI], B0E33_19060 [trbI], B0E33_30310 [trbI])
  B0E33_06720 [crp]/B0E33_07495 [crp] => B0E33_00765 [zur]

Genes:
  B0E33_26290: RNA-binding protein Hfq [K03666]
  B0E33_00955: 3-deoxy-7-phosphoheptulonate synthase [K01626; EC 2.5.1.54]
  B0E33_04200: hypothetical protein [K06998; EC 5.3.3.17]
  B0E33_21490: phenazine biosynthesis protein PhzF [K06998; EC 5.3.3.17]
  B0E33_03900: antibiotic biosynthesis monooxygenase [K11530; EC 5.3.1.32]
  B0E33_23580: helix-turn-helix transcriptional regulator [K18098]
  B0E33_18855: conjugal transfer protein TraI [K22955; EC 2.3.1.184]
  B0E33_18850: hypothetical protein [K19732]
  B0E33_10140: P-type conjugative transfer ATPase TrbB [K20527; EC 7.4.2.8]
  B0E33_19020: P-type conjugative transfer ATPase TrbB [K20527; EC 7.4.2.8]
  B0E33_30260: P-type conjugative transfer ATPase TrbB [K20527; EC 7.4.2.8]
  B0E33_10135: conjugal transfer protein TrbC [K20528]
  B0E33_19025: conjugal transfer protein TrbC [K20528]
  B0E33_30265: conjugal transfer protein [K20528]
  B0E33_30625: conjugal transfer protein [K20528]
  B0E33_10130: conjugal transfer protein [K20529]
  B0E33_19030: conjugal transfer protein [K20529]
  B0E33_30270: conjugal transfer protein TrbD [K20529]
  B0E33_30630: conjugal transfer protein TrbD [K20529]
  B0E33_10125: conjugal transfer protein TrbE [K20530; EC 7.4.2.8]
  B0E33_19035: conjugal transfer protein TrbE [K20530; EC 7.4.2.8]
  B0E33_30275: conjugal transfer protein TrbE [K20530; EC 7.4.2.8]
  B0E33_10120: P-type conjugative transfer protein TrbJ [K20266]
  B0E33_19040: P-type conjugative transfer protein TrbJ [K20266]
  B0E33_30280: P-type conjugative transfer protein TrbJ [K20266]
  B0E33_10110: P-type conjugative transfer protein TrbL [K07344]
  B0E33_19045: P-type conjugative transfer protein TrbL [K07344]
  B0E33_30290: P-type conjugative transfer protein TrbL [K07344]
  B0E33_10105: conjugal transfer protein TrbF [K20531]
  B0E33_19050: conjugal transfer protein TrbF [K20531]
  B0E33_30295: conjugal transfer protein TrbF [K20531]
  B0E33_10100: P-type conjugative transfer protein TrbG [K20532]
  B0E33_19055: P-type conjugative transfer protein TrbG [K20532]
  B0E33_30300: P-type conjugative transfer protein TrbG [K20532]
  B0E33_30305: conjugal transfer protein TrbH [K20267]
  B0E33_10095: conjugal transfer protein TraI [K20533]
  B0E33_19060: hypothetical protein [K20533]
  B0E33_30310: conjugal transfer protein TrbI [K20533]
  B0E33_00455: ABC transporter substrate-binding protein [K02055]
  B0E33_10680: spermidine/putrescine ABC transporter substrate-binding protein [K02055]
  B0E33_17665: ABC transporter substrate-binding protein [K02055]
  B0E33_00465: ABC transporter permease [K02053]
  B0E33_10670: polyamine ABC transporter permease [K02053]
  B0E33_17655: ABC transporter permease [K02053]
  B0E33_17660: ABC transporter permease [K02053]
  B0E33_00460: ABC transporter permease [K02054]
  B0E33_10675: ABC transporter permease [K02054]
  B0E33_00450: Fe3+/spermidine/putrescine ABC transporter ATP-binding protein [K02052]
  B0E33_10685: polyamine ABC transporter ATP-binding protein [K02052]
  B0E33_17650: Fe3+/spermidine/putrescine ABC transporter ATP-binding protein [K02052]
  B0E33_00140: ABC transporter substrate-binding protein [K01999]
  B0E33_02335: ABC transporter substrate-binding protein [K01999]
  B0E33_02565: hypothetical protein [K01999]
  B0E33_04580: branched-chain amino acid ABC transporter substrate-binding protein [K01999]
  B0E33_07420: amino acid ABC transporter substrate-binding protein [K01999]
  B0E33_09855: branched-chain amino acid ABC transporter substrate-binding protein [K01999]
  B0E33_10690: branched chain amino acid ABC transporter substrate-binding protein [K01999]
  B0E33_15555: branched-chain amino acid ABC transporter substrate-binding protein [K01999]
  B0E33_15960: ABC transporter permease [K01999]
  B0E33_17065: ABC transporter permease [K01999]
  B0E33_17245: ABC transporter substrate-binding protein [K01999]
  B0E33_23895: branched chain amino acid ABC transporter substrate-binding protein [K01999]
  B0E33_24400: ethanolamine utilization protein EutN [K01999]
  B0E33_27755: branched-chain amino acid ABC transporter substrate-binding protein [K01999]
  B0E33_29860: amino acid ABC transporter substrate-binding protein [K01999]
  B0E33_02330: branched-chain amino acid ABC transporter permease [K01997]
  B0E33_02550: branched-chain amino acid ABC transporter permease [K01997]
  B0E33_04575: branched-chain amino acid ABC transporter permease [K01997]
  B0E33_07430: branched-chain amino acid ABC transporter permease [K01997]
  B0E33_09865: branched-chain amino acid ABC transporter permease [K01997]
  B0E33_10715: branched-chain amino acid ABC transporter permease [K01997]
  B0E33_15540: branched-chain amino acid ABC transporter permease [K01997]
  B0E33_15950: branched-chain amino acid ABC transporter permease [K01997]
  B0E33_17080: branched-chain amino acid ABC transporter permease [K01997]
  B0E33_24405: branched-chain amino acid ABC transporter permease [K01997]
  B0E33_27750: branched-chain amino acid ABC transporter permease [K01997]
  B0E33_02325: branched-chain amino acid ABC transporter permease [K01998]
  B0E33_02545: branched-chain amino acid ABC transporter permease [K01998]
  B0E33_04570: branched-chain amino acid ABC transporter permease [K01998]
  B0E33_07425: branched-chain amino acid ABC transporter permease [K01998]
  B0E33_09860: hypothetical protein [K01998]
  B0E33_10710: branched-chain amino acid ABC transporter permease [K01998]
  B0E33_15535: amino acid ABC transporter permease [K01998]
  B0E33_15955: branched-chain amino acid ABC transporter permease [K01998]
  B0E33_17085: branched-chain amino acid ABC transporter permease [K01998]
  B0E33_24410: ABC transporter [K01995, K01996, K01998]
  B0E33_02320: ABC transporter ATP-binding protein [K01995]
  B0E33_02560: ABC transporter ATP-binding protein [K01995]
  B0E33_04565: ABC transporter ATP-binding protein [K01995]
  B0E33_07440: ABC transporter ATP-binding protein [K01995]
  B0E33_09875: hypothetical protein [K01995]
  B0E33_10705: ABC transporter ATP-binding protein [K01995]
  B0E33_15550: ABC transporter ATP-binding protein [K01995]
  B0E33_15945: ABC transporter ATP-binding protein [K01995]
  B0E33_17070: ABC transporter ATP-binding protein [K01995]
  B0E33_27740: ABC transporter ATP-binding protein [K01995]
  B0E33_02315: ABC transporter ATP-binding protein [K01996]
  B0E33_02555: ABC transporter ATP-binding protein [K01996]
  B0E33_04560: ABC transporter ATP-binding protein [K01996]
  B0E33_07435: ABC transporter ATP-binding protein [K01996]
  B0E33_09870: ABC transporter ATP-binding protein [K01996]
  B0E33_10700: ABC transporter ATP-binding protein [K01996]
  B0E33_15545: ABC transporter ATP-binding protein [K01996]
  B0E33_15965: ABC transporter ATP-binding protein [K01996]
  B0E33_17075: ABC transporter ATP-binding protein [K01996]
  B0E33_27735: ABC transporter ATP-binding protein [K01996]
  B0E33_10345: hypothetical protein [K13075; EC 3.1.1.81]
  B0E33_15940: long-chain fatty acid--CoA ligase [K01897; EC 6.2.1.3]
  B0E33_21885: dicarboxylate--CoA ligase PimA [K01897; EC 6.2.1.3]
  B0E33_22470: AMP-dependent synthetase [K01897; EC 6.2.1.3]
  B0E33_21460: histidine kinase [K13815]
  B0E33_06720: cyclic nucleotide-binding protein [K10914]
  B0E33_07495: hypothetical protein [K10914]
  B0E33_00765: transcriptional repressor [K09823]
  B0E33_01795: riboflavin biosynthesis protein RibD [K11752; EC 3.5.4.26, 1.1.1.193]
  B0E33_03650: ABC transporter substrate-binding protein [K15580]
  B0E33_03645: ABC transporter [K15581]
  B0E33_03640: peptide ABC transporter permease [K15582]
  B0E33_03635: ABC transporter ATP-binding protein [K10823, K15583]
  B0E33_00495: ABC transporter substrate-binding protein [K02035]
  B0E33_01670: peptide ABC transporter substrate-binding protein [K02035]
  B0E33_02430: ABC transporter substrate-binding protein [K02035]
  B0E33_02980: peptide ABC transporter substrate-binding protein [K02035]
  B0E33_10500: peptide ABC transporter substrate-binding protein [K02035]
  B0E33_11265: peptide ABC transporter substrate-binding protein [K02035]
  B0E33_11305: ABC transporter substrate-binding protein [K02035]
  B0E33_11610: ABC transporter substrate-binding protein [K02035]
  B0E33_17610: peptide ABC transporter substrate-binding protein [K02035]
  B0E33_19920: peptide ABC transporter substrate-binding protein [K02035]
  B0E33_22555: peptide ABC transporter substrate-binding protein [K02035]
  B0E33_24440: ABC transporter substrate-binding protein [K02035]
  B0E33_25145: peptide ABC transporter substrate-binding protein [K02035]
  B0E33_25605: ABC transporter substrate-binding protein [K02035]
  B0E33_26590: ABC transporter substrate-binding protein [K02035]
  B0E33_00485: ABC transporter permease [K02033]
  B0E33_01680: peptide ABC transporter permease [K02033]
  B0E33_02425: peptide ABC transporter [K02033]
  B0E33_02975: ABC transporter permease [K02033]
  B0E33_10495: ABC transporter permease [K02033]
  B0E33_11270: glutathione ABC transporter permease GsiC [K02033]
  B0E33_11310: peptide ABC transporter [K02033]
  B0E33_11615: ABC transporter permease [K02033]
  B0E33_22565: peptide transporter [K02033]
  B0E33_24435: glutathione ABC transporter permease GsiC [K02033]
  B0E33_25610: peptide ABC transporter permease [K02033]
  B0E33_00490: ABC transporter permease [K02034]
  B0E33_01685: D-ala-D-ala transporter subunit [K02034]
  B0E33_02420: peptide ABC transporter permease [K02034]
  B0E33_02970: peptide ABC transporter permease [K02034]
  B0E33_10490: ABC transporter permease [K02034]
  B0E33_11275: peptide ABC transporter permease [K02034]
  B0E33_11315: diguanylate cyclase [K02034]
  B0E33_11620: ABC transporter permease [K02034]
  B0E33_22560: sodium:proton antiporter [K02034]
  B0E33_24430: peptide ABC transporter permease [K02031]
  B0E33_25615: peptide ABC transporter permease [K02034]
  B0E33_01690: peptide ABC transporter ATP-binding protein [K02031]
  B0E33_02415: microcin ABC transporter ATP-binding protein [K02031]
  B0E33_02985: ABC transporter ATP-binding protein [K02031]
  B0E33_10485: ABC transporter ATP-binding protein [K02031]
  B0E33_11255: ABC transporter ATP-binding protein [K02031]
  dppD (B0E33_11295): dipeptide ABC transporter ATP-binding protein DppD [K02031]
  B0E33_11625: ABC transporter ATP-binding protein [K02031]
  B0E33_25620: ABC transporter ATP-binding protein [K02031]
  B0E33_11300: oligopeptide ABC transporter ATP-binding protein [K02032]
  B0E33_07565: membrane protein insertase YidC [K03217]
  B0E33_24530: preprotein translocase subunit SecE [K03073]
  B0E33_26080: preprotein translocase subunit SecG [K03075]
  B0E33_24700: preprotein translocase subunit SecY [K03076]
  B0E33_26945: preprotein translocase subunit YajC [K03210]
  B0E33_14870: preprotein translocase subunit SecA [K03070; EC 7.4.2.8]
  B0E33_12910: signal recognition particle-docking protein FtsY [K03110]
  B0E33_12070: protein-export chaperone SecB [K03071]
  B0E33_12430: signal recognition particle protein [K03106; EC 3.6.5.4]
